Pathway: Cyanoamino acid metabolism - Anaerocellum danielii
KEGG pathway cdan00460
Organism: Anaerocellum danielii (Prokaryotes > Bacteria > other Bacillota > Anaerocellum)
The steps and any description are KEGG's general ones. This genome's genes are matched to them by orthology.
Class: Metabolism > Metabolism of other amino acids

## Reactions
  Dhurrin => (S)-4-Hydroxymandelonitrile. Dhurrin + H2O <=> (S)-4-Hydroxymandelonitrile + beta-D-Glucose (R10035, EC 3.2.1.21). Catalysed by beta-glucosidase: SOJ16_000394.
  Glycine <=> L-Serine. 5,10-Methylenetetrahydrofolate + Glycine + H2O <=> Tetrahydrofolate + L-Serine (R00945, EC 2.1.2.1). Catalysed by glycine hydroxymethyltransferase: glyA (SOJ16_001012).
  Prunasin => Mandelonitrile. Prunasin + H2O <=> Mandelonitrile + D-Glucose (R02558, EC 3.2.1.21). Catalysed by beta-glucosidase: SOJ16_000394.
  Amygdalin => Prunasin. Prunasin + D-Glucose <=> Amygdalin + H2O (R02985, EC 3.2.1.21). Catalysed by beta-glucosidase: SOJ16_000394.
  Lotaustralin => (2R)-2-Hydroxy-2-methylbutanenitrile. Lotaustralin + H2O <=> (2R)-2-Hydroxy-2-methylbutanenitrile + beta-D-Glucose (R10039, EC 3.2.1.21). Catalysed by beta-glucosidase: SOJ16_000394.
  Linamarin => Acetone cyanohydrin. Linamarin + H2O <=> Acetone cyanohydrin + beta-D-Glucose (R10040, EC 3.2.1.21). Catalysed by beta-glucosidase: SOJ16_000394.
